Salmonella enterica subsp. enterica serovar Enteritidis str. SA20093266

Carbohydrate-active enzymes of this genome, by CAZy family (locus or protein name [GenBank protein]).
Taxonomy ID: 1412475
Lineage: cellular organisms; Bacteria; Pseudomonadati; Pseudomonadota; Gammaproteobacteria; Enterobacterales; Enterobacteriaceae; Salmonella; Salmonella enterica; Salmonella enterica subsp. enterica; Salmonella enterica subsp. enterica serovar Enteritidis
Glycoside Hydrolases (GH) in 49 proteins; GlycosylTransferases (GT) in 43 proteins; Carbohydrate Esterases (CE) in 3 proteins; Carbohydrate-Binding Modules (CBM) in 12 proteins

GH1
  AU53_02325 [AHO23403.1]
  AU53_21570 [AMJ21778.1]
GH3
  AU53_13140 [AHO25124.1]
  AU53_21055 [AHO26387.1]
GH4
  AU53_07930 [AHO24294.1]
  AU53_16680 [AMJ21602.1]
GH8
  AU53_19525 [AHO26137.1]
GH13
  AU53_06360 [AHO24049.1]
  AU53_17775 [AHO25861.1]
  AU53_08665 [AHO24415.1]
  AU53_18710 (MalS) [AHO26008.1]
GH18+CBM5
  AU53_04790 [AHO23793.1]
GH19
  AU53_10895 (fragment) [AHO24750.1]
GH19+CBM73
  AU53_16095 [AHO25585.1]
GH23
  AU53_04600 [AHO23760.1]
  AU53_15040 (EmtA) [AHO25422.1]
  AU53_11680 [AHO24874.1]
  AU53_01330 [AHO23243.1]
  AU53_02700 (MltC) [AHO23461.1]
GH23+CBM50+CBM50
  AU53_25270 (MltD) [AHO27043.1]
GH24
  AU53_10425 [AHO24680.1]
  AU53_18465 (fragment) [AHO25969.1]
  AU53_19450 (fragment) [AHO26126.1]
  AU53_10980 [AHO24763.1]
GH31
  AU53_04925 [AHO23813.1]
  AU53_23520 [AHO26783.1]
  AU53_21400 [AHO26443.2]
GH33
  AU53_16270 [AHO25609.1]
GH37
  AU53_19440 (TreF) [AHO26124.1]
  AU53_15055 (TreA) [AHO25425.1]
GH43
  AU53_00525 [AMJ21468.1]
GH73
  AU53_12985 (FlgJ) [AHO25097.1]
  AU53_18700 [AHO26007.1]
GH77
  AU53_13555 (MalQ) [AHO25191.1]
GH102
  AU53_01965 (MltA) [AHO23350.1]
GH103
  AU53_01080 [AHO23197.1]
GH105
  AU53_11255 [AHO24811.1]
GH108
  AU53_12415 [AHO25000.1]
  AU53_04780 [AHO23791.1]
GH127
  AU53_18790 [AMJ21771.1]
GH186
  AU53_23595 (MdoG) [AHO26796.1]
  AU53_04130 (MdoD) [AHO23684.1]
GHnc
  AU53_21690 [AHO26479.1]
  AU53_18325 [AHO25950.1]
GT1
  AU53_10245 [AMJ21691.1]
GT2
  AU53_19975 [AHO26218.1]
  AU53_22890 [AHO26673.1]
  AU53_24520 [AHO26937.1]
  AU53_19535 (BcsA) [AHO26139.1]
  AU53_19845 [AHO26195.1]
  AU53_19835 [AHO26193.1]
  AU53_23590 [AHO26795.1]
  AU53_19995 [AHO26222.1]
  AU53_22445 [AHO26601.1]
  AU53_18130 (short fragment) [AHO25919.1]
GT4
  AU53_19920 [AHO26208.1]
  AU53_22815 [AHO26659.1]
  AU53_19950 [AHO26214.1]
  AU53_19840 [AHO26194.1]
  AU53_22855 [AHO26666.1]
  AU53_22830 [AHO26662.1]
GT5
  AU53_17890 (GlgA) [AHO25882.1]
GT8
  AU53_22840 [AHO26663.1]
  AU53_22835 [AMJ21773.1]
GT9
  AU53_22870 [AHO26669.1]
  AU53_22865 [AHO26668.1]
  AU53_22810 [AHO26658.1]
GT19
  AU53_16075 (LpxB) [AHO25581.1]
GT20
  AU53_11350 [AHO24826.1]
GT26
  AU53_15575 [AHO25498.1]
GT28
  AU53_00645 (MurG) [AHO23132.1]
GT30
  AU53_22805 [AHO26657.1]
GT35
  AU53_17885 [AHO25881.1]
  AU53_13550 [AMJ21758.1]
GT51
  AU53_07055 (MtgA) [AHO24152.1]
  AU53_22105 (MrcB) [AHO26542.1]
  AU53_13670 (MrcA) [AHO25209.1]
  AU53_11895 [AHO24909.1]
GT56
  AU53_15585 [AHO25500.1]
GT73
  AU53_22850 [AHO26665.1]
GT83
  AU53_22460 (ArnT) [AHO26604.1]
GT119
  AU53_00650 [AMJ21466.1]
  AU53_20670 [AHO26326.1]
GT120
  AU53_15580 [AHO25499.1]
GT121
  AU53_22860 [AHO26667.1]
GTnc
  AU53_19985 [AHO26220.1]
  AU53_13990 [AHO25266.1]
CE8
  AU53_23065 [AHO26705.1]
CE9
  AU53_20280 (NagA) [AHO26263.1]
CE11
  AU53_00615 (LpxC) [AHO23126.1]
CBM34+GH13
  AU53_05655 [AMJ21496.1]
CBM48+GH13
  AU53_06365 [AHO24050.1]
  AU53_17905 [AHO25884.1]
  AU53_17900 [AHO25883.1]
  AU53_06355 [AHO24048.1]
CBM50
  AU53_02250 [AHO23390.1]
  AU53_01575 (NlpD) [AHO23285.1]
  AU53_11145 [AHO24790.1]
  AU53_10125 [AHO24634.1]